A KEGG organism pathway
Organism: Pseudomonas vesperimontis (Prokaryotes > Bacteria > other Gammaproteobacteria > Pseudomonas)
Derived from the reference map by orthology, which does not show that the pathway is active here.
Only part of this genome's gene assignments is listed here.

## Reactions
GTP => 2,5-Diamino-6-(5-phospho-D-ribosylamino)pyrimidin-4(3H)-one. GTP + 4 H2O <=> Formate + 2,5-Diamino-6-(5-phospho-D-ribosylamino)pyrimidin-4(3H)-one + 2 Orthophosphate (R00425, EC 3.5.4.25). Catalysed by GTP cyclohydrolase II: ribA (WOB24_02800); 3,4-dihydroxy 2-butanone 4-phosphate synthase / GTP cyclohydrolase II: ribBA (WOB24_02765).
D-Ribulose 5-phosphate => L-3,4-Dihydroxybutan-2-one 4-phosphate. D-Ribulose 5-phosphate <=> L-3,4-Dihydroxybutan-2-one 4-phosphate + Formate (R07281, EC 4.1.99.12). Catalysed by 3,4-dihydroxy 2-butanone 4-phosphate synthase / GTP cyclohydrolase II: ribBA.
5-Amino-6-(1-D-ribitylamino)uracil + L-3,4-Dihydroxybutan-2-one 4-phosphate => 6,7-Dimethyl-8-(D-ribityl)lumazine. 5-Amino-6-(1-D-ribitylamino)uracil + L-3,4-Dihydroxybutan-2-one 4-phosphate <=> 6,7-Dimethyl-8-(D-ribityl)lumazine + 2 H2O + Orthophosphate (R04457, EC 2.5.1.78). Catalysed by 6,7-dimethyl-8-ribityllumazine synthase: ribE (WOB24_02770).
Dimethylallyl phosphate + Reduced FMN => Prenylated FMNH2. Dimethylallyl phosphate + Reduced FMN <=> Prenylated FMNH2 + Orthophosphate (R11225, EC 2.5.1.129). Catalysed by flavin prenyltransferase: ubiX (WOB24_03115).

This pathway is Riboflavin metabolism - Pseudomonas vesperimontis.
KEGG pathway pvq00740
Class: Metabolism > Metabolism of cofactors and vitamins
